Pathway: Oxidative phosphorylation - Aquiluna sp. KACHI24
KEGG pathway aqk00190
Organism: Aquiluna sp. KACHI24 (Prokaryotes > Bacteria > Actinomycetota > Aquiluna)
The steps and any description are KEGG's general ones. This genome's genes are matched to them by orthology.
Only part of this genome's gene assignments is listed here.
Class: Metabolism > Energy metabolism

Reactions:
* Succinate + Quinone => Fumarate + Hydroquinone. Quinone + Succinate <=> Hydroquinone + Fumarate (R02164, EC 1.3.5.1). Catalysed by succinate dehydrogenase flavoprotein subunit: sdhA (AKACHI_02510).

Other genes on the map:
* ppk (AKACHI_10220): polyphosphate kinase [K00937; EC 2.7.4.1]
* ppa (AKACHI_12330): inorganic pyrophosphatase [K01507; EC 3.6.1.1]
* atpB (AKACHI_03910): F-type H+-transporting ATPase subunit a [K02108]
* atpF (AKACHI_03930): F-type H+-transporting ATPase subunit b [K02109]
* AKACHI_03920: ATP synthase subunit c [K02110]
* atpA (AKACHI_03950): F-type H+/Na+-transporting ATPase subunit alpha [K02111; EC 7.1.2.2, 7.2.2.1]
* atpD (AKACHI_03970): F-type H+/Na+-transporting ATPase subunit beta [K02112; EC 7.1.2.2, 7.2.2.1]
* atpH (AKACHI_03940): F-type H+-transporting ATPase subunit delta [K02113]
* atpG (AKACHI_03960): F-type H+-transporting ATPase subunit gamma [K02115]
* ctaB (AKACHI_05870): heme o synthase [K02257; EC 2.5.1.141]
* ctaD1 (AKACHI_05380): cytochrome c oxidase subunit I [K02274; EC 7.1.1.9]
* ctaE (AKACHI_05450): cytochrome c oxidase subunit III [K02276; EC 7.1.1.9]
* qcrA (AKACHI_05430): quinol---cytochrome c reductase iron-sulfur subunit [K03890; EC 7.1.1.8]
* ctaF (AKACHI_05390): cytochrome c oxidase subunit IV [K27109; EC 7.1.1.9]

Modules complete in this genome:
* Succinate dehydrogenase, prokaryotes (M00149)
* Cytochrome bc1 complex respiratory unit (M00151)
* Cytochrome c oxidase, prokaryotes (M00155)
* F-type ATPase, prokaryotes and chloroplasts (M00157)
